Organism: Rattus norvegicus (translated from human by orthology)
Evidence: text mining, prediction, high-throughput screens or automatic expansion of pathway diagrams; not curated as such by hand

Text-mined or predicted regulation:
Transcription factors without a cited paper, each regulates transcription of [this gene product]: Egr1, Esr1 [PAZAR, DoRothEA confidence D]; Mbd2 [ReMap, DoRothEA confidence D]

Target: A6HZ22
Identifier: A6HZ22